Methylglyoxal degradation in Nakaseomyces glabratus CBS 138

Class: Secondary metabolite metabolism. Proteins placed by automatic annotation (unreviewed entries).

Sub-pathway: (R)-lactate from methylglyoxal
Step 1 of 2: lactoylglutathione lyase (EC 4.4.1.5). Genes: GLO1 (CAGL0L07656g, Q6FKY4)
  (R)-S-lactoylglutathione = methylglyoxal + glutathione [RHEA:19069]
Step 2 of 2: hydroxyacylglutathione hydrolase (EC 3.1.2.6). Genes: CAGL0I00924g (Q6FR50)
  an S-(2-hydroxyacyl)glutathione + H2O = a 2-hydroxy carboxylate + glutathione + H(+) [RHEA:21864]
  (R)-S-lactoylglutathione + H2O = (R)-lactate + glutathione + H(+) [RHEA:25245]
